# Protein homeostasis > protein quality control > smallHsp holdase chaperone activities > class-C-I protein

Organism: Setaria italica
Source: MapMan bin assignment (PLAZA 5.0)

Genes assigned to this bin (7):
Seita.5G092900, Seita.9G458200, Seita.5G092800, Seita.5G092700, Seita.9G458700, Seita.9G458600, Seita.5G093000

Identifier: 19.1.8.1
Parent bin: Protein homeostasis > protein quality control > smallHsp holdase chaperone activities
